A KEGG organism pathway
Organism: Thermoanaerobacter brockii (Prokaryotes > Bacteria > Clostridia > Thermoanaerobacter)
The steps and any description are KEGG's general ones. This genome's genes are matched to them by orthology.

[Genes]
Thebr_0293: cell wall hydrolase/autolysin [K01448; EC 3.5.1.28]
Thebr_0460: N-acetylmuramoyl-L-alanine amidase CwlD [K01448; EC 3.5.1.28]
Thebr_0172: HtrA2 peptidase [K04771; EC 3.4.21.107]

This pathway is Cationic antimicrobial peptide (CAMP) resistance - Thermoanaerobacter brockii.
KEGG pathway tbo01503
Class: Human Diseases > Drug resistance: antimicrobial

Cationic antimicrobial peptides (CAMPs) play an important role in host defense against microbial infection and are key components of the innate immune response. These are found among all classes of life ranging from prokaryotes to humans. In addition to the natural peptides, thousands of synthetic variants have been produced. CAMPs weaken the integrity of the bacterial inner and outer membranes and subsequently kill bacterial cells. On the other hand, bacteria have developed a number of mechanisms against CAMPs. These resistance mechanisms include decreased affinity to CAMPs by substitution of anionic cell surface constituents with cationic molecules; biosynthesis and crosslinking of cell envelope components; external trapping mechanisms that bind or neutralize the CAMPs by direct secretion of proteins, or the release of CAMPs binding molecules from the host cell surface; membrane efflux pumps; and production of peptidases.
